Organism: Vulcanisaeta moutnovskia 768-28. Proteins placed by automatic annotation (unreviewed entries).

Member: cyclic dehypoxanthinyl futalosine synthase (EC 1.21.98.1). Genes: mqnC (VMUT_1358, F0QSP6)
  dehypoxanthine futalosine + S-adenosyl-L-methionine = cyclic dehypoxanthinylfutalosinate + 5'-deoxyadenosine + L-methionine + H(+) [RHEA:33083]
Member: 5,8-dihydroxy-2-naphthoate synthase (EC 4.1.99.29). Genes: mqnD (VMUT_1355, F0QSP3)
  cyclic dehypoxanthinylfutalosinate = 1,4-dihydroxy-6-naphthoate + dihydroxyacetone [RHEA:33087]
Member: chorismate dehydratase (EC 4.2.1.151). Genes: mqnA (VMUT_1356, F0QSP4)
  chorismate = 3-[(1-carboxyvinyl)-oxy]benzoate + H2O [RHEA:40051]
Other members. Genes: VMUT_0544 (F0QV23), VMUT_0842 (F0QWK4), VMUT_2236 (F0QXL7)

Pathway: menaquinone biosynthesis (quinol/quinone metabolism) in Vulcanisaeta moutnovskia 768-28.
